A KEGG organism pathway
Organism: Pseudopodoces humilis (Tibetan ground-tit) (Eukaryotes > Animals > Birds > Passeriformes)
Genes are placed on KEGG's reference pathway by orthology. The organism may not use every step.

Interactions and regulation (reference wiring, genes placed by orthology):
  Key: -> activation, -| inhibition, => induced expression, =| repressed expression, --- binding, -+- dissociation, ..> indirect effect, -/- lost interaction, ... state change.
  CYBB -> CAMK2B group (CAMK2B, CAMK2G, CAMK2D, CAMK2A)
  CAMK2B group -> the complex of SLC25A4/SLC25A5/SLC25A6 + VDAC1/VDAC2/VDAC3 + PPID (indirect effect)
  TNFSF10 -> 102101117 [TNFRSF10A_B]/102103547 [TNFRSF10A_B]
  102101117 [TNFRSF10A_B]/102103547 [TNFRSF10A_B] -> RIPK1
  TNFRSF1A -> TRADD
  TRADD --- TRAF2/TRAF5; RIPK1
  TRAF2/TRAF5 --- the complex of BIRC2/XIAP + SHARPIN/RNF31
  the complex of BIRC2/XIAP + SHARPIN/RNF31 -| RIPK1 (ubiquitination)
  SHARPIN/RNF31 --- BIRC2/XIAP; SPATA2L/SPATA2
  SPATA2L/SPATA2 -> CYLD/102100766 [CYLD]
  CYLD/102100766 [CYLD] -> RIPK1
  FADD --- LOC102110759
  LOC102110759 -| CYLD/102100766 [CYLD]; RIPK1
  CFLAR -| LOC102110759
  the complex of VDAC1/VDAC2/VDAC3 + PPID --- SLC25A4/SLC25A5/SLC25A6
  FASLG -> FAS
  IFNK group (IFNK, IFNG, LOC102105799, 102110728 [IFNB], LOC106628561, LOC106628562, LOC106628563, LOC106628564) -> IFNAR1 group (IFNAR1, IFNAR2, IFNGR1, IFNGR2)
  IFNAR1 group -> JAK1 group (JAK1, JAK2, JAK3, 102113905 [TYK2])
  JAK1 group -> STAT1 group (STAT1, STAT2, STAT3, STAT4, STAT6, 102101483 [STAT5B])
  STAT1 group => EIF2AK2; RIPK1
  RIPK1 -| SLC25A4/SLC25A5/SLC25A6 (indirect effect)
  EIF2AK2 -> RIPK1
  USP21 -> RIPK1
  SQSTM1 -> RIPK1
  HSP90AB1/HSP90AA1 -> RIPK1
  Calcium cation -> PLA2G4A group (PLA2G4A, PLA2G4F, 102106236 [PLA2G4], 102106432 [PLA2G4], 102109055 [PLA2G4], 102109241 [PLA2G4], 102109420 [PLA2G4], 102109599 [PLA2G4], 102109777 [PLA2G4], 102109958 [PLA2G4]); CAPN11/CAPN1/CAPN2
  MAPK10/MAPK9/MAPK8 -| FTL/FTH1 (indirect effect)
  PARP1 -> Calcium cation
  CAPN11/CAPN1/CAPN2 -> BID
  BID -> BAX
  BAX -> AIFM1
  TLR3 -> TICAM1
  BCL2 -| BAX
  HSP90AB1/HSP90AA1 -> MLKL
  MLKL -> PGAM5
  PGAM5 -> DNM1L (dephosphorylation)
  MACROH2A2 group (MACROH2A2, MACROH2A1, H2AZ1, 102099276 [H2A], 102099639 [H2A], 102100496 [H2A], 102106586 [H2A], 102107940 [H2A], 102108732 [H2A], 102109043 [H2A], 102110382 [H2A], 102112239 [H2A], 102113881 [H2A], 102114438 [H2A]) --- the complex of AIFM1 + PPIA
  CHMP2A group (CHMP2A, CHMP2B, CHMP4B, CHMP4C, CHMP6, VPS4A, VPS4B, CHMP1A, CHMP1B, CHMP5, CHMP7, 102101258 [VPS24]) --- MLKL
  MLKL -> TRPM7

Genes:
  GLUD1 (102108926): glutamate dehydrogenase 1, mitochondrial [K00261; EC 1.4.1.3]
  FTL (102106212): ferritin light chain [K00522; EC 1.16.3.1]
  FTH1 (102112207): ferritin heavy chain [K00522; EC 1.16.3.1]
  PYGM (102103403): glycogen phosphorylase, muscle form [K00688; EC 2.4.1.1]
  PYGB (102109152): glycogen phosphorylase, brain form [K00688; EC 2.4.1.1]
  PYGL (102112886): glycogen phosphorylase, liver form [K00688; EC 2.4.1.1]
  CAPN11 (102099356): calpain-11 [K01367; EC 3.4.22.52]
  CAPN1 (102102785): calpain-1 catalytic subunit [K01367; EC 3.4.22.52]
  102099167: glutamine synthetase isoform X1 [K01915; EC 6.3.1.2]
  GLUL (102100739): glutamine synthetase isoform X1 [K01915; EC 6.3.1.2]
  BAX (102106020): apoptosis regulator BAX [K02159]
  BCL2 (102113262): apoptosis regulator Bcl-2 [K02161]
  FADD (102102219): FAS-associated death domain protein [K02373]
  RIPK1 (102112432): receptor-interacting serine/threonine-protein kinase 1 isoform X1 [K02861; EC 2.7.11.1]
  TNFRSF1A (102104037): tumor necrosis factor receptor superfamily member 1A [K03158]
  TRADD (102102693): tumor necrosis factor receptor type 1-associated DEATH domain protein [K03171]
  TRAF2 (102106384): TNF receptor-associated factor 2 isoform X4 [K03173; EC 2.3.2.27]
  PPIA (102103276): peptidyl-prolyl cis-trans isomerase A [K03767; EC 5.2.1.8]
  CAPN2 (102111446): calpain-2 catalytic subunit [K03853; EC 3.4.22.53]
  HSP90AB1 (102099720): LOW QUALITY PROTEIN: heat shock protein HSP 90-beta [K04079]
  HSP90AA1 (102112171): heat shock protein HSP 90-alpha [K04079]
  FASLG (102107854): tumor necrosis factor ligand superfamily member 6 [K04389]
  FAS (102102426): tumor necrosis factor receptor superfamily member 6 [K04390]
  LOC102110759 (102110759): uncharacterized protein LOC102110759 [K04398; EC 3.4.22.61]
  MAPK10 (102099159): mitogen-activated protein kinase 10 isoform X2 [K04440; EC 2.7.11.24]
  MAPK9 (102106744): mitogen-activated protein kinase 9 [K04440; EC 2.7.11.24]
  MAPK8 (102114724): mitogen-activated protein kinase 8 isoform X1 [K04440; EC 2.7.11.24]
  JAK2 (102110768): tyrosine-protein kinase JAK2 isoform X1 [K04447; EC 2.7.10.2]
  CAMK2B (102104310): calcium/calmodulin-dependent protein kinase type II subunit beta isoform X3 [K04515; EC 2.7.11.17]
  CAMK2G (102104633): calcium/calmodulin-dependent protein kinase type II subunit gamma isoform X6 [K04515; EC 2.7.11.17]
  CAMK2D (102108054): calcium/calmodulin-dependent protein kinase type II subunit delta isoform X8 [K04515; EC 2.7.11.17]
  CAMK2A (102112061): calcium/calmodulin-dependent protein kinase type II subunit alpha isoform X1 [K04515; EC 2.7.11.17]
  IL1B (102108659): interleukin-1 beta [K04519]
  IFNG (102099074): interferon gamma [K04687]
  STAT3 (102101801): signal transducer and activator of transcription 3 isoform X2 [K04692]
  TNFSF10 (102100672): tumor necrosis factor ligand superfamily member 10 [K04721]
  102101117: tumor necrosis factor receptor superfamily member 10A isoform X1 [K04722]
  102103547: LOW QUALITY PROTEIN: tumor necrosis factor receptor superfamily member 26-like [K04722]
  CFLAR (102104024): CASP8 and FADD-like apoptosis regulator [K04724]
  XIAP (102101552): E3 ubiquitin-protein ligase XIAP isoform X1 [K04725; EC 2.3.2.27]
  BID (102110606): BH3-interacting domain death agonist isoform X2 [K04726]
  AIFM1 (102114064): apoptosis-inducing factor 1, mitochondrial isoform X1 [K04727; EC 1.-.-.-]
  TRPM7 (102106298): transient receptor potential cation channel subfamily M member 7 [K04982; EC 2.7.11.1]
  IFNAR1 (102110908): interferon receptor 1 [K05130]
  IFNAR2 (102101660): interferon receptor 2 [K05131]
  IFNGR1 (102104751): interferon gamma receptor 1 [K05132]
  IFNGR2 (102110714): interferon gamma receptor 2 [K05133]
  TLR3 (102102060): toll-like receptor 3 [K05401]
  LOC102105799 (102105799): interferon kappa-like [K05414]
  IFNK (102112315): interferon kappa [K05414]
  102110728: interferon-like [K05415]
  LOC106628561 (106628561): interferon-like [K05415]
  LOC106628562 (106628562): interferon-like [K05415]
  LOC106628563 (106628563): interferon-like [K05415]
  LOC106628564 (106628564): interferon-like [K05415]
  TICAM1 (102099238): toll-like receptor adapter molecule 1 [K05842]
  VDAC1 (102099691): voltage-dependent anion-selective channel protein 1 [K05862]
  SLC25A4 (102105225): ADP/ATP translocase 1 [K05863]
  SLC25A5 (102110337): ADP/ATP translocase 2 [K05863]
  SLC25A6 (102112843): ADP/ATP translocase 3 [K05863]
  PPID (102109036): peptidyl-prolyl cis-trans isomerase D [K05864; EC 5.2.1.8]
  102100766: ubiquitin carboxyl-terminal hydrolase CYLD-like [K08601; EC 3.4.19.12]
  CYLD (102108525): ubiquitin carboxyl-terminal hydrolase CYLD isoform X1 [K08601; EC 3.4.19.12]
  MLKL (102104292): mixed lineage kinase domain-like protein [K08849; EC 2.7.11.1]
  TRAF5 (102104462): TNF receptor-associated factor 5 isoform X1 [K09849]
  TLR4 (102101350): toll-like receptor 4 [K10160]
  SHARPIN (102106906): sharpin [K10630; EC 2.3.2.31]
  HMGB1 (102109700): high mobility group protein B1 [K10802]
  JAK1 (102100416): tyrosine-protein kinase JAK1 [K11217; EC 2.7.10.2]
  JAK3 (102110608): tyrosine-protein kinase JAK3 [K11218; EC 2.7.10.2]
  102113905: non-receptor tyrosine-protein kinase TYK2 [K11219; EC 2.7.10.2]
  STAT1 (102100816): signal transducer and activator of transcription 1 [K11220]
  STAT2 (102112270): signal transducer and activator of transcription 2 [K11221]
  STAT4 (102100630): signal transducer and activator of transcription 4 [K11222]
  102101483: signal transducer and activator of transcription 5B [K11224]
  STAT6 (102101245): signal transducer and activator of transcription 6 [K11225]
  102099276: histone H2A-IV [K11251]
  102099639: histone H2A-IV [K11251]
  MACROH2A2 (102099839): core histone macro-H2A.2 [K11251]
  102100496: histone H2A type 2-C [K11251]
  MACROH2A1 (102102500): core histone macro-H2A.1 isoform X1 [K11251]
  H2AZ1 (102105904): histone H2A.Z isoform X1 [K11251]
  102106586: histone H2A.V [K11251]
  102107940: histone H2A [K11251]
  102108732: histone H2A-beta, sperm-like [K11251]
  102109043: histone H2A-IV [K11251]
  102110382: histone H2A.J [K11251]
  102112239: histone H2A type 2-B [K11251]
  102113881: histone H2A-IV [K11251]
  102114438: histone H2A-IV [K11251]
  TNFAIP3 (102102986): tumor necrosis factor alpha-induced protein 3 [K11859; EC 3.4.19.12]
  RNF31 (106628974): E3 ubiquitin-protein ligase RNF31 [K11974; EC 2.3.2.31]
  CHMP2A (102100211): charged multivesicular body protein 2a [K12191]
  CHMP2B (102103006): charged multivesicular body protein 2b [K12192]
  102101258: charged multivesicular body protein 3 isoform X2 [K12193]
  CHMP4B (102114699): charged multivesicular body protein 4b [K12194]
  CHMP6 (102102901): charged multivesicular body protein 6 [K12195]
  VPS4A (102104733): vacuolar protein sorting-associated protein 4A [K12196]
  VPS4B (102112877): vacuolar protein sorting-associated protein 4B isoform X1 [K12196]
  CHMP1A (102102714): charged multivesicular body protein 1a [K12197]
  CHMP1B (102114301): charged multivesicular body protein 1b [K12197]
  CHMP5 (102109034): charged multivesicular body protein 5 [K12198]
  SMPD1 (102113323): sphingomyelin phosphodiesterase [K12350; EC 3.1.4.12]
  SQSTM1 (102110080): sequestosome-1 isoform X1 [K14381]
  VDAC2 (102102486): voltage-dependent anion-selective channel protein 2 [K15040]
  VDAC3 (102100744): voltage-dependent anion-selective channel protein 3 isoform X1 [K15041]
  CHMP7 (102108542): charged multivesicular body protein 7 isoform X2 [K15053]
  PGAM5 (102113930): serine\/threonine-protein phosphatase PGAM5, mitochondrial isoform X1 [K15637; EC 3.1.3.16]
  BIRC2 (102110239): baculoviral IAP repeat-containing protein 2 [K16060]
  EIF2AK2 (102111278): interferon-induced, double-stranded RNA-activated protein kinase [K16195; EC 2.7.11.1]
  PLA2G4A (102105390): cytosolic phospholipase A2 [K16342; EC 3.1.1.4]
  102106236: cytosolic phospholipase A2 epsilon-like [K16342; EC 3.1.1.4]
  102106432: cytosolic phospholipase A2 epsilon-like [K16342; EC 3.1.1.4]
  PLA2G4F (102106617): cytosolic phospholipase A2 zeta [K16342; EC 3.1.1.4]
  102109055: cytosolic phospholipase A2 beta [K16342; EC 3.1.1.4]
  102109241: cytosolic phospholipase A2 epsilon-like [K16342; EC 3.1.1.4]
  102109420: cytosolic phospholipase A2 epsilon-like [K16342; EC 3.1.1.4]
  102109599: cytosolic phospholipase A2 epsilon-like [K16342; EC 3.1.1.4]
  102109777: cytosolic phospholipase A2 epsilon [K16342; EC 3.1.1.4]
  102109958: cytosolic phospholipase A2 epsilon-like [K16342; EC 3.1.1.4]
  DNM1L (102101789): dynamin-1-like protein isoform X1 [K17065; EC 3.6.5.5]
  SPATA2L (102110664): spermatogenesis-associated protein 2 [K17595]
  SPATA2 (102111764): spermatogenesis-associated protein 2 [K17595]
  CYBB (102103714): cytochrome b-245 heavy chain isoform X1 [K21421; EC 1.-.-.-]
  USP21 (102104427): ubiquitin carboxyl-terminal hydrolase 21 [K21634; EC 3.4.19.12]
  PARP1 (102108213): poly [ADP-ribose] polymerase 1 [K24070; EC 2.4.2.30]
  CHMP4C (102104014): charged multivesicular body protein 4c [K24782]

This pathway is Necroptosis - Pseudopodoces humilis (Tibetan ground-tit).
KEGG pathway phi04217
Class: Cellular Processes > Cell growth and death
